Lipopolysaccharide biosynthesis in Pseudomonas psychrophila RGCB 166
Subsystem of AGORA2 Pseudomonas psychrophila RGCB 166, a genome-scale metabolic model of Pseudomonas psychrophila RGCB 166, version 2.01. It holds 30 reactions and 17 genes.
Reactions are grouped by the subsystem they have in other AGORA2 strains.

1. 3-deoxy-D-manno-octulosonic-acid 8-phosphate synthease, reversible (KDOPSr), EC 2.5.1.55
   D-Arabinose 5-phosphate + H2O + Phosphoenolpyruvate <=> 3-Deoxy-D-manno-octulosonate 8-phosphate + phosphate  (cytoplasm)
   Genes: TU76_RS07680
   MetaNetX MNXR3176

2. 3-deoxy-manno-octulosonate-8-phosphatase (KDOPP), EC 3.1.3.45
   H2O + 3-Deoxy-D-manno-octulosonate 8-phosphate => 3-Deoxy-D-manno-2-octulosonate + phosphate  (cytoplasm)
   Genes: TU76_RS06625
   MetaNetX MNXR3175

3. 3-deoxy-manno-octulosonate cytidylyltransferase (KDOCT2), EC 2.7.7.38
   CTP + 3-Deoxy-D-manno-2-octulosonate => CMP-3-deoxy-D-manno-octulosonate + Diphosphate  (cytoplasm)
   Genes: TU76_RS01860 or TU76_RS24175
   MetaNetX MNXR69298

4. 3-deoxy-D-manno-octulosonic acid transferase (CDOSKT), EC 2.4.99.13
   CMP-3-deoxy-D-manno-octulosonate + KDO-lipid IV(A) <=> CMP + H+ + KDO(2)-lipid IV(A)  (cytoplasm)
   MetaNetX MNXR3620

5. Endotoxin Synthesis (lauroyl transferase) (EDTXS1), EC 2.3.1.-
   Dodecanoyl-ACP (n-C12:0ACP) + KDO(2)-lipid IV(A) => acyl carrier protein + KDO(2)-lipid IV(A) with laurate  (cytoplasm)
   Genes: TU76_RS00380 or TU76_RS20940
   MetaNetX MNXR37169

6. Endotoxin Synthesis (myristoyl transferase) (EDTXS2), EC 2.3.1.-
   KDO(2)-lipid IV(A) with laurate + Myristoyl-ACP (n-C14:0ACP) => acyl carrier protein + KDO(2)-lipid (A)  (cytoplasm)
   MetaNetX MNXR26675

7. heptosyltransferase I (LPS core synthesis) (HEPT1), EC 2.4.1.-
   ADP-L-glycero-D-manno-heptose + KDO(2)-lipid (A) => ADP + H+ + heptosyl-kdo2-lipidA  (cytoplasm)
   Genes: TU76_RS19810
   MetaNetX MNXR2941

8. heptosyltransferase II (LPS core synthesis) (HEPT2), EC 2.4.1.-
   ADP-L-glycero-D-manno-heptose + heptosyl-kdo2-lipidA => ADP + H+ + heptosyl-heptosyl-kdo2-lipidA  (cytoplasm)
   Genes: TU76_RS19805
   MetaNetX MNXR2942

9. LPS heptose kinase I (LPS core synthesis) (HEPK1), EC 2.7.1.166
   ATP + heptosyl-heptosyl-kdo2-lipidA => ADP + H+ + phospho-heptosyl-heptosyl-kdo2-lipidA  (cytoplasm)
   Genes: TU76_RS19820
   MetaNetX MNXR69227

10. heptosyltransferase III (LPS core synthesis) (HEPT3), EC 2.4.1.-
   ADP-L-glycero-D-manno-heptose + phospho-heptosyl-heptosyl-kdo2-lipidA => ADP + H+ + heptosyl-phospho-heptosyl-heptosyl-kdo2-lipidA  (cytoplasm)
   MetaNetX MNXR83108

11. LPS heptose kinase II (LPS core synthesis) (HEPK2), EC 2.7.1.167
   ATP + heptosyl-phospho-heptosyl-heptosyl-kdo2-lipidA => ADP + H+ + phospho-heptosyl-phospho-heptosyl-heptosyl-kdo2-lipidA  (cytoplasm)
   MetaNetX MNXR69228

12. 3-deoxy-D-manno-octulosonic acid transferase III (LPS core biosynthesis) (MOAT3C), EC 2.4.99.12
   CMP-3-deoxy-D-manno-octulosonate + phospho-heptosyl-phospho-heptosyl-heptosyl-kdo2-lipidA => CMP + H+ + kdo-phospho-heptosyl-phospho-heptosyl-heptosyl-kdo2-lipidA  (cytoplasm)
   MetaNetX MNXR69478

13. rhamnosyltransferase I (LPS core biosynthesis) (RHAT1), EC 2.4.1.-
   dTDP-L-rhamnose + kdo-phospho-heptosyl-phospho-heptosyl-heptosyl-kdo2-lipidA => dTDP + H+ + inner core oligosaccharide lipid A (E coli)  (cytoplasm)
   MetaNetX MNXR94267

14. glucosyltransferase I (LPS core synthesis) (GLCTR1), EC 2.4.1.-
   inner core oligosaccharide lipid A (E coli) + UDPglucose => glucosyl-inner core oligosaccharide lipid A + H+ + UDP  (cytoplasm)
   Genes: TU76_RS19815
   MetaNetX MNXR94192

15. galactosyltransferase I (LPS core synthesis) (GALT1), EC 2.4.1.-
   glucosyl-inner core oligosaccharide lipid A + UDPglucose => galactosyl-glucosyl-inner core oligosaccharide lipid A + H+ + UDP  (cytoplasm)
   MetaNetX MNXR69104

16. glucosyltransferase II (LPS core synthesis) (GLCTR2), EC 2.4.1.-
   galactosyl-glucosyl-inner core oligosaccharide lipid A + UDPglucose => glucosyl-galactosyl-glucosyl-inner core oligosaccharide lipid A + H+ + UDP  (cytoplasm)
   MetaNetX MNXR69158

17. glucosyltransferase III (LPS core synthesis) (GLCTR3), EC 2.4.1.-
   glucosyl-galactosyl-glucosyl-inner core oligosaccharide lipid A + UDPglucose => glucosyl-glucosyl-galactosyl-glucosyl-inner core oligosaccharide lipid A + H+ + UDP  (cytoplasm)
   MetaNetX MNXR69159

18. heptosyltransferase IV (LPS core synthesis) (HEPT4), EC 2.4.1.56
   ADP-L-glycero-D-manno-heptose + glucosyl-glucosyl-galactosyl-glucosyl-inner core oligosaccharide lipid A => ADP + core oligosaccharide lipid A + H+  (cytoplasm)
   MetaNetX MNXR83109

19. 3-deoxy-D-manno-octulosonic acid transferase (MOAT), EC 2.4.99.12
   CMP-3-deoxy-D-manno-octulosonate + 2,3,23-Tetrakis(beta-hydroxymyristoyl)-D-glucosaminyl-1,6-beta-D-glucosamine 1,4-bisphosphate => CMP + H+ + KDO-lipid IV(A)  (cytoplasm)
   MetaNetX MNXR3619

20. sedoheptulose 7-phosphate isomerase (reversible) (S7PIr), EC 5.3.1.-
   Sedoheptulose 7-phosphate <=> D-Glycero-D-manno-heptose 7-phosphate  (cytoplasm)
   MetaNetX MNXR19002

21. D-glycero-D-manno-heptose 7-phosphate kinase (GMHEPK), EC 2.7.1.167, 2.7.7.70
   ATP + D-Glycero-D-manno-heptose 7-phosphate => ADP + D-Glycero-D-manno-heptose 1,7-bisphosphate + H+  (cytoplasm)
   MetaNetX MNXR58824

22. D-glycero-D-manno-heptose 1,7-bisphosphate phosphatase (GMHEPPA), EC 3.1.3.82, 3.1.3.83
   D-Glycero-D-manno-heptose 1,7-bisphosphate + H2O => D-Glycero-D-manno-heptose 1-phosphate + phosphate  (cytoplasm)
   Genes: TU76_RS20960
   MetaNetX MNXR2786

23. D-glycero-D-manno-hepose 1-phosphate adenyltransferase (GMHEPAT), EC 2.7.1.167, 2.7.7.70
   ATP + D-Glycero-D-manno-heptose 1-phosphate + H+ => ADP-D-glycero-D-manno-heptose + Diphosphate  (cytoplasm)
   MetaNetX MNXR74523

24. ADP-D-glycero-D-manno-heptose epimerase (AGMHE), EC 5.1.3.20
   ADP-D-glycero-D-manno-heptose => ADP-L-glycero-D-manno-heptose  (cytoplasm)
   MetaNetX MNXR74422

25. dTDP-4-dehydrorhamnose reductase, reversible (TDPDRRr), EC 1.1.1.133
   dTDP-4-dehydro-6-deoxy-L-mannose(2-) + H+ + NADPH <=> dTDP-L-rhamnose + NADP+  (cytoplasm)
   Genes: TU76_RS18045 or TU76_RS05785
   MetaNetX MNXR69950

26. UDP-3-O-acetylglucosamine deacetylase (UHGADA), EC 3.5.1.108
   H2O + UDP-3-O-(3-hydroxytetradecanoyl)-N-acetylglucosamine => Acetate + UDP-3-O-(3-hydroxytetradecanoyl)-D-glucosamine  (cytoplasm)
   Genes: TU76_RS04390
   MetaNetX MNXR56025

27. UDP-3-O-(3-hydroxymyristoyl)glucosamine acyltransferase (U23GAAT), EC 2.3.1.191
   (R)-3-Hydroxytetradecanoyl-[acyl-carrier protein] + UDP-3-O-(3-hydroxytetradecanoyl)-D-glucosamine => acyl carrier protein + H+ + UDP-2,3-bis(3-hydroxytetradecanoyl)glucosamine  (cytoplasm)
   MetaNetX MNXR38093

28. Lipid A disaccaride synthase (LPADSS), EC 2.4.1.182
   2,3-Bis(3-hydroxytetradecanoyl)-beta-D-glucosaminyl 1-phosphate + UDP-2,3-bis(3-hydroxytetradecanoyl)glucosamine => H+ + Lipid A Disaccharide + UDP  (cytoplasm)
   Genes: TU76_RS07650
   MetaNetX MNXR55674

29. Tetraacyldisaccharide 4kinase (TDSK), EC 2.7.1.130
   ATP + Lipid A Disaccharide => ADP + H+ + 2,3,23-Tetrakis(beta-hydroxymyristoyl)-D-glucosaminyl-1,6-beta-D-glucosamine 1,4-bisphosphate  (cytoplasm)
   Genes: TU76_RS01870
   MetaNetX MNXR5010

30. UDP-sugar hydrolase (USHD), EC 3.6.1.45
   H2O + UDP-2,3-bis(3-hydroxytetradecanoyl)glucosamine => 2 H+ + 2,3-Bis(3-hydroxytetradecanoyl)-beta-D-glucosaminyl 1-phosphate + UMP  (cytoplasm)
   Genes: TU76_RS11875
   MetaNetX MNXR5314